Pathway: Ascorbate and aldarate metabolism - Billgrantia sulfidoxydans
KEGG pathway hsx00053
Organism: Billgrantia sulfidoxydans (Prokaryotes > Bacteria > other Gammaproteobacteria > Billgrantia)
Genes are placed on KEGG's reference pathway by orthology. The organism may not use every step.
Class: Metabolism > Carbohydrate metabolism

UDP-GlcA/GalA biosynthesis, UDP-Glc => UDP-GlcA => UDP-GalA (module M00999, complete in this genome)
1) UDP-glucose => UDP-glucuronate. UDP-glucose + H2O + 2 NAD+ <=> UDP-glucuronate + 2 NADH + 2 H+ (R00286, EC 1.1.1.22). Catalysed by UDPglucose 6-dehydrogenase: HNO51_10720, HNO51_11530, HNO51_14510.
2) UDP-glucuronate <=> UDP-D-galacturonate (R01385, EC 5.1.3.6). Catalysed by UDP-glucuronate 4-epimerase: HNO51_11540.

Further reactions
  L-Gulonate <=> L-Gulono-1,4-lactone. L-Gulono-1,4-lactone + H2O <=> L-Gulonate (R02933, EC 3.1.1.17). Catalysed by gluconolactonase: HNO51_01550.
  D-Glucuronolactone <=> D-Glucarate. D-Glucuronolactone + NAD+ + 2 H2O <=> D-Glucarate + NADH + H+ (R02957, EC 1.2.1.3). Catalysed by aldehyde dehydrogenase (NAD+): HNO51_16475, HNO51_19030.
  5-Dehydro-4-deoxy-D-glucarate <=> 2,5-Dioxopentanoate. 5-Dehydro-4-deoxy-D-glucarate <=> 2,5-Dioxopentanoate + H2O + CO2 (R02279, EC 4.2.1.41). Catalysed by 5-dehydro-4-deoxyglucarate dehydratase: kdgD (HNO51_00165).
  2,5-Dioxopentanoate <=> 2-Oxoglutarate. 2,5-Dioxopentanoate + NADP+ + H2O <=> 2-Oxoglutarate + NADPH + H+ (R00264, EC 1.2.1.26, 1.2.1.3). Catalysed by aldehyde dehydrogenase (NAD+): HNO51_16475, HNO51_19030; 2,5-dioxopentanoate dehydrogenase: HNO51_00205, HNO51_05750, HNO51_05825.
  D-Galacturonate => D-Galactaro-1,5-lactone. D-Galacturonate + NAD+ <=> D-Galactaro-1,5-lactone + NADH + H+ (R10841, EC 1.1.1.203). Catalysed by uronate dehydrogenase: HNO51_00195.
  D-Galactaro-1,5-lactone <=> D-Galactaro-1,4-lactone (R10846, EC 5.4.1.4). Catalysed by D-galactarolactone isomerase: HNO51_00190.
  D-Galactaro-1,4-lactone <=> 5-Dehydro-4-deoxy-D-glucarate (R10847, EC 5.5.1.27). Catalysed by D-galactarolactone cycloisomerase: HNO51_00185.
  L-Arabinonate <=> 2-Dehydro-3-deoxy-L-arabinonate. L-Arabinonate <=> 2-Dehydro-3-deoxy-L-arabinonate + H2O (R02522, EC 4.2.1.25). Catalysed by L-arabonate dehydrase: HNO51_05805.

Modules complete in this genome
  UDP-GlcA/GalA biosynthesis, UDP-Glc => UDP-GlcA => UDP-GalA (M00999)
